Novobiocin biosynthesis - Methylorubrum thiocyanatum JCM 10893
KEGG pathway mthc00401
Organism: Methylorubrum thiocyanatum JCM 10893
The steps and any description are KEGG's general ones. This genome's genes are matched to them by orthology.
Only part of this genome's gene assignments is listed here.
Class: Metabolism > Biosynthesis of other secondary metabolites

Reactions:
  L-Tyrosine <=> 3-(4-Hydroxyphenyl)pyruvate. L-Tyrosine + 2-Oxoglutarate <=> 3-(4-Hydroxyphenyl)pyruvate + L-Glutamate (R00734, EC 2.6.1.9). Catalysed by histidinol-phosphate aminotransferase: hisC (JCM10893A_20980).
